# Bacterial secretion system - Candidatus Blochmanniella floridana
KEGG pathway bfl03070
Organism: Candidatus Blochmanniella floridana (Prokaryotes > Bacteria > Enterobacteria > Blochmanniella)
The steps and any description are KEGG's general ones. This genome's genes are matched to them by orthology.
Class: Environmental Information Processing > Membrane transport

[Genes]
  secD (Bfl232): protein-export membrane protein SecD [K03072]
  secF (Bfl233): protein-export membrane protein SecF [K03074]
  secE (Bfl563): preprotein translocase SecE subunit [K03073]
  secY (Bfl211): preprotein translocase subunit secY [K03076]
  yajC (Bfl231): preprotein translocase YajC subunit [K03210]
  yidC (Bfl012): Preprotein translocase subunit YidC [K03217]
  secA (Bfl148): preprotein translocase SecA subunit [K03070; EC 7.4.2.8]
  ftsY (Bfl627): cell division protein FtsY [K03110]
  ffh (Bfl172): 4.5S-RNP protein, GTP binding export factor, part of signal recognition particle with 4.5 RNA [K03106; EC 3.6.5.4]
